One subsystem of 2290935.3 (emmamglass/ProbioticsAndWomensHealth), a genome-scale metabolic model of Parabacteroides acidifaciens: 5 reactions and 7 genes.
The model file names no subsystems; reactions are grouped by the subsystem or pathway that their identifiers have in BiGG, VMH, KEGG or MetaCyc, so a group may be only a fragment of its pathway.
Identifiers like rho:RHOM_16595 are KEGG genes, often of other species, which seem to stand in for this genome's matching genes.

- 1-Alcohol + NAD ⇌ RCHO + NADH + H+ in the cytosol. primary_alcohol:NAD+ oxidoreductase (EC 1.1.1.1, 1.1.1.71), encoded by rho:RHOM_16595 or dho:Dia5BBH33_05430 or xyl:ET495_11770 or hya:HY04AAS1_1631 or afn:Acfer_0053.
- FAD + Butyryl-CoA ⇌ Crotonyl-CoA + FADH2 in the cytosol. Butanoyl-CoA:oxygen 2-oxidoreductase (EC 1.3.3.6, 1.3.8.1, 1.3.99.-), encoded by fnu:FN1424 or lbj:LBJ_1648.
- (2E)-Dodecenoyl-CoA + FADH2 → Lauroyl-CoA + FAD in the cytosol. Lauroyl-CoA:(acceptor) 2,3-oxidoreductase (EC 1.3.3.6, 1.3.99.-, 1.3.99.13), encoded by lbj:LBJ_1648.
- (2E)-Octenoyl-CoA + FADH2 → Octanoyl-CoA + FAD in the cytosol. Octanoyl-CoA:oxygen 2-oxidoreductase (EC 1.3.3.6, 1.3.99.-, 1.3.99.13), encoded by lbj:LBJ_1648.
- (2E)-Decenoyl-CoA + FADH2 → Decanoyl-CoA + FAD in the cytosol. Decanoyl-CoA:(acceptor) 2,3-oxidoreductase (EC 1.3.3.6, 1.3.99.-, 1.3.99.13), encoded by lbj:LBJ_1648.

Genes: rho:RHOM_16595, dho:Dia5BBH33_05430, xyl:ET495_11770, hya:HY04AAS1_1631, afn:Acfer_0053, fnu:FN1424, lbj:LBJ_1648

Subsystem: Fatty Acid Degradation